MapMan bin: Protein modification > protein folding and quality control > N-glycan-dependent machinery > UGGT UDP-glucose glycoprotein glucosyltransferase
Species: Ostreococcus lucimarinus
Database: MapMan bin assignment (Mercator4 X4, Ensembl Plants 39)
Identifier: 18.13.1.2
Parent bin: Protein modification > protein folding and quality control > N-glycan-dependent machinery

Genes assigned to this bin (1):
- OSTLU_44445 (predicted protein)
